Nitrate reduction (assimilation) in Streptomyces zhaozhouensis

Class: Nitrogen metabolism. Proteins placed by automatic annotation (unreviewed entries).

Member: assimilatory sulfite reductase (ferredoxin) (EC 1.8.7.1). Genes: SAMN06297387_102187 (A0A286DPI0)
  hydrogen sulfide + 6 oxidized [2Fe-2S]-[ferredoxin] + 3 H2O = sulfite + 6 reduced [2Fe-2S]-[ferredoxin] + 7 H(+) [RHEA:23132]
